L-tryptophan degradation via kynurenine pathway in Cryobacterium algoritolerans

Class: Amino-acid degradation. Proteins placed by automatic annotation (unreviewed entries).

Sub-pathway: L-kynurenine from L-tryptophan
Step 1 of 2: tryptophan 2,3-dioxygenase (EC 1.13.11.11). Genes: kynA (E3O19_02010, A0A4R8WWL6)
  L-tryptophan + O2 = N-formyl-L-kynurenine [RHEA:24536]
